homogalacturonan biosynthesis

Organism: Quercus lobata
Source: ValleyoakCyc enzyme list, placed on PMN pathways by enzyme name (computationally predicted pathway/genome database)

Identifier: PWY-1061
Synonyms: pectin biosynthesis
Pathway class: Primary Cell Wall; Polysaccharide Biosynthesis
Linked pathways: UDP-α-D-galacturonate -> UDP-α-D-galacturonate biosynthesis II (from D-galacturonate) -> UDP-α-D-galacturonate biosynthesis I (from UDP-D-glucuronate)
Evidence in the reference record: experimental
References: PMID 11554482, 11553763, 10482684, 10805450, 15563616

Summary (from the reference record of this pathway):
Homogalacturonan (HGA) is a linear chain of 1,4-linked a-D-galacturonic acid residues in which some of the carboxyl groups are methyl esterified. HGA accounts for up to 60% of the pectin found in primary cell walls of all plants. To synthesize HGA, UDP-galacturonate is formed from UDP-glucuronate in the cytosol. UDP- galacturonate is then transported into the Golgi by a proposed UDP- galacturonate:UMP antiporter. The galacturonate residue is transferred onto a growing HGA chain. Some of the newly added galacturonate residues are methyl esterifed at the C-6 carboxyl group. Vesicles containing the newly synthesized HGA are targeted to and fuse with the plasmamembrane thereby releasing the HGA into the exocellular space for subsequent incorporation into the wall.

Reactions in order:
1. a homogalacturonan + UDP-α-D-galacturonate => a homogalacturonan + UDP (EC 2.4.1.43; 2.4.1.43-RXN)
   enzyme: UDP-D-galacturonate:1,4-a-poly-D-galacturonate 4-a-D-galacturonosyltransferase, encoded by QL03P067382, QL05P066338, QL06P006127, QL06P044728, QL07P000978, QL07P001042, QL07P001466, QL07P030191, QL07P030837, QL08P013449, QL08P013769, QL08P037441, QL08P043842, QL08P051228, QL01P045288, QL02P007292, QL09P050935, QL09P051085, QL10P020421, QL02P039551, QL02P063754, QL02P078993, QL11P037305, QL11P056005, QL11P056028, QL11P056082, QL12P022897, QL12P028746, QL12P042788
2. S-adenosyl-L-methionine + a homogalacturonan => methyl-esterified homogalacturonan + S-adenosyl-L-homocysteine + H+ (EC 2.1.1; RXN-2081)
   no enzyme is linked to this step in the database

Genes (29): LGT8, GAUT4, GATL4, QL06P044728, QL07P000978, QL07P001042, QL07P001466, QL07P030191, QL07P030837, QL08P013449, QL08P013769, GAUT10, GAUT15, QL08P051228, GATL3, PARVUS, QL09P050935, QL09P051085, GAUT11, QL02P039551, QL02P063754, QL02P078993, QL11P037305, QL11P056005, QL11P056028, GAUT3, QL12P022897, QL12P028746, QL12P042788
